# Quorum sensing - Escherichia ruysiae
KEGG pathway eruy02024
Organism: Escherichia ruysiae (Prokaryotes > Bacteria > Enterobacteria > Escherichia)
Genes are placed on KEGG's reference pathway by orthology. The organism may not use every step.
Class: Cellular Processes > Cellular community - prokaryotes

Quorum sensing (QS) is a regulatory system that allows bacteria to share information about cell density and adjust gene expression accordingly. All QS bacteria produce and release chemical signal molecules called autoinducers (AIs) that increase in concentration as a function of cell density. The most commonly studied AIs belong to one of the following three categories: acylated homoserine lactones, also referred to as AI-1, used by Gram-negative bacteria; peptide signals, used by Gram-positive bacteria; and AI-2, used by both Gram-negative and Gram-positive bacteria. QS can be divided into at least 4 steps: production of AIs by the bacterial cell; release of AIs, either actively or passively, into the surrounding environment; recognition of AIs by specific receptors; and leading to changes in gene regulation once they exceed a threshold concentration. The processes controlled by QS include virulence, competence, conjugation, antibiotic production, motility, sporulation, and biofilm formation.

[Interactions and regulation (reference wiring, genes placed by orthology)]
* qseC activates qseB, kdpE and glrR by phosphorylation.
* qseB induces expression of flhD and flhC.
* qseE activates glrR by phosphorylation.
* luxS is linked to R-THMF (relation type not given).
* sdiA induces expression of OSH18_02425 [gadB]/OSH18_11740 [gadB] and gadC.
* crp induces expression of zur.

[Genes]
* luxS (OSH18_18225): S-ribosylhomocysteine lyase [K07173; EC 4.4.1.21]
* hfq (OSH18_15205): RNA chaperone Hfq [K03666]
* trpE (OSH18_01625): anthranilate synthase component I [K01657; EC 4.1.3.27]
* OSH18_00395: rhamnosyltransferase [K12990; EC 2.4.1.-]
* aroF (OSH18_18540): 3-deoxy-7-phosphoheptulonate synthase AroF [K01626; EC 2.5.1.54]
* aroH (OSH18_03255): 3-deoxy-7-phosphoheptulonate synthase AroH [K01626; EC 2.5.1.54]
* aroG (OSH18_05945): 3-deoxy-7-phosphoheptulonate synthase AroG [K01626; EC 2.5.1.54]
* qseC (OSH18_16460): two-component system sensor histidine kinase QseC [K07645; EC 2.7.13.3]
* qseB (OSH18_16465): two-component system response regulator QseB [K07666]
* qseE (OSH18_18780): two component system sensor histidine kinase QseE/GlrK [K07711; EC 2.7.13.3]
* glrR (OSH18_18790): two-component system response regulator GlrR [K07715]
* flhD (OSH18_01075): flagellar transcriptional regulator FlhD [K02403]
* flhC (OSH18_01080): flagellar transcriptional regulator FlhC [K02402]
* kdpE (OSH18_06210): two-component system response regulator KdpE [K07667]
* sdiA (OSH18_00960): transcriptional regulator SdiA [K07782]
* OSH18_02425: glutamate decarboxylase [K01580; EC 4.1.1.15]
* OSH18_11740: glutamate decarboxylase [K01580; EC 4.1.1.15]
* gadC (OSH18_02420): acid resistance gamma-aminobutyrate antiporter GadC [K20265]
* OSH18_02220: ABC transporter substrate-binding protein [K02055]
* OSH18_02235: ABC transporter permease [K02053]
* OSH18_02230: ABC transporter permease [K02054]
* OSH18_02225: ABC transporter ATP-binding protein [K02052]
* livK (OSH18_11425): high-affinity branched-chain amino acid ABC transporter substrate-binding protein LivK [K01999]
* livJ (OSH18_11445): branched chain amino acid ABC transporter substrate-binding protein LivJ [K01999]
* livH (OSH18_11420): high-affinity branched-chain amino acid ABC transporter permease LivH [K01997]
* livM (OSH18_11415): branched chain amino acid ABC transporter permease LivM [K01998]
* livG (OSH18_11410): high-affinity branched-chain amino acid ABC transporter ATP-binding protein LivG [K01995]
* livF (OSH18_11405): high-affinity branched-chain amino acid ABC transporter ATP-binding protein LivF [K01996]
* rcsA (OSH18_00785): transcriptional regulator RcsA [K07781]
* pdeR (OSH18_01755): cyclic di-GMP phosphodiesterase [K14051; EC 3.1.4.52]
* fadD (OSH18_03715): long-chain-fatty-acid--CoA ligase FadD [K01897; EC 6.2.1.3]
* crp (OSH18_10945): cAMP-activated global transcriptional regulator CRP [K10914]
* zur (OSH18_14670): zinc uptake transcriptional repressor Zur [K09823]
* ribA (OSH18_01705): GTP cyclohydrolase II [K01497; EC 3.5.4.25]
* ribD (OSH18_07415): bifunctional diaminohydroxyphosphoribosylaminopyrimidine deaminase/5-amino-6-(5-phosphoribosylamino)uracil reductase RibD [K11752; EC 3.5.4.26, 1.1.1.193]
* OSH18_02260: DMT family transporter [K09936]
* oppA (OSH18_01515): oligopeptide ABC transporter substrate-binding protein OppA [K15580]
* mppA (OSH18_01915): murein tripeptide ABC transporter substrate-binding protein MppA [K15580]
* oppB (OSH18_01520): oligopeptide ABC transporter permease OppB [K15581]
* oppC (OSH18_01525): oligopeptide ABC transporter permease OppC [K15582]
* oppD (OSH18_01530): murein tripeptide/oligopeptide ABC transporter ATP-binding protein OppD [K15583]
* oppF (OSH18_01535): murein tripeptide/oligopeptide ABC transporter ATP-binding protein OppF [K10823]
* OSH18_16480: ABC transporter substrate-binding protein [K02035]
* yidC (OSH18_13065): membrane protein insertase YidC [K03217]
* secE (OSH18_14245): preprotein translocase subunit SecE [K03073]
* secG (OSH18_10025): preprotein translocase subunit SecG [K03075]
* secY (OSH18_10655): preprotein translocase subunit SecY [K03076]
* yajC (OSH18_07450): preprotein translocase subunit YajC [K03210]
* secA (OSH18_09130): preprotein translocase subunit SecA [K03070; EC 7.4.2.8]
* ftsY (OSH18_11465): signal recognition particle-docking protein FtsY [K03110]
* secB (OSH18_13665): protein-export chaperone SecB [K03071]
* ffh (OSH18_18495): signal recognition particle protein [K03106; EC 3.6.5.4]
